BnaCnng66730D targets
Brassica napus, PlantRegMap

Method: promoter motif matches that lie in conserved elements or pass the FunTFBS conservation filter

Targets with a functional binding site (FunTFBS) (47):
BnaA01g00580D, BnaA01g18730D, BnaA01g30970D, BnaA02g15110D, BnaA03g17530D, BnaA03g39500D, BnaA03g45800D, BnaA03g53100D, BnaA03g56710D, BnaA04g21750D, BnaA05g25960D, BnaA05g34130D, BnaA06g07170D, BnaA06g19560D, BnaA06g33080D, BnaA06g33090D, BnaA07g04960D, BnaA07g14540D, BnaA08g20270D, BnaA08g22820D, BnaA09g10600D, BnaA09g13160D, BnaA09g35280D, BnaA09g35360D, BnaA10g03810D,
BnaA10g16100D, BnaAnng35660D, BnaAnng37880D, BnaC01g01570D, BnaC01g21110D, BnaC03g20960D, BnaC03g32690D, BnaC03g34530D, BnaC04g05710D, BnaC04g48590D, BnaC05g23490D, BnaC05g48570D, BnaC06g14550D, BnaC07g22360D, BnaC07g35730D, BnaC08g06470D, BnaC08g26610D, BnaC09g05590D, BnaC09g36350D, BnaCnng14340D, BnaCnng14360D, BnaCnng46700D
